# Vesicle trafficking > Golgi-ER retrograde trafficking > vesicle tethering > DSL1 tethering complex

Organism: Punica granatum
Source: MapMan bin assignment (PLAZA 5.0)

Vesicle trafficking > Golgi-ER retrograde trafficking > vesicle tethering > DSL1 tethering complex > component MAG2 (2):
- PGR044G0877
- PGR119G1935

Vesicle trafficking > Golgi-ER retrograde trafficking > vesicle tethering > DSL1 tethering complex > component MIP1 (1):
PGR042G3679

Vesicle trafficking > Golgi-ER retrograde trafficking > vesicle tethering > DSL1 tethering complex > component MIP2 (1):
PGR142G3828

Vesicle trafficking > Golgi-ER retrograde trafficking > vesicle tethering > DSL1 tethering complex > component MIP3 (1):
PGR142G2695

Identifier: 22.2.3.2
Parent bin: Vesicle trafficking > Golgi-ER retrograde trafficking > vesicle tethering
Child terms with annotated genes: Vesicle trafficking > Golgi-ER retrograde trafficking > vesicle tethering > DSL1 tethering complex > component MAG2 (2); Vesicle trafficking > Golgi-ER retrograde trafficking > vesicle tethering > DSL1 tethering complex > component MIP1 (1); Vesicle trafficking > Golgi-ER retrograde trafficking > vesicle tethering > DSL1 tethering complex > component MIP2 (1); Vesicle trafficking > Golgi-ER retrograde trafficking > vesicle tethering > DSL1 tethering complex > component MIP3 (1)
